Butanoate metabolism - Acetobacter senegalensis
KEGG pathway asz00650
Organism: Acetobacter senegalensis (Prokaryotes > Bacteria > Alphaproteobacteria > Acetobacter)
Genes are placed on KEGG's reference pathway by orthology. The organism may not use every step.
Class: Metabolism > Carbohydrate metabolism

GABA (gamma-Aminobutyrate) shunt (module M00027, partly present):
1. L-Glutamate => 4-Aminobutanoate. Reaction R00261. No gene is listed for this step.
2. 4-Aminobutanoate <=> Succinate semialdehyde. 4-Aminobutanoate + 2-Oxoglutarate <=> Succinate semialdehyde + L-Glutamate (R01648, EC 2.6.1.19). Catalysed by 4-aminobutyrate aminotransferase / (S)-3-amino-2-methylpropionate transaminase / 5-aminovalerate transaminase: gabT (ASN_2018).
3. Succinate semialdehyde => Succinate. Succinate semialdehyde + NAD+ + H2O <=> Succinate + NADH + H+ (R00713, EC 1.2.1.16). Catalysed by succinate-semialdehyde dehydrogenase / glutarate-semialdehyde dehydrogenase: attK (ASN_1602), attK (ASN_1356), ASN_771, ASN_870, ASN_2173, gabD (ASN_3372), gabD (ASN_3446). Alternatively: Succinate semialdehyde + NADP+ + H2O <=> Succinate + NADPH + H+ (R00714, EC 1.2.1.16, 1.2.1.79). Catalysed by succinate-semialdehyde dehydrogenase / glutarate-semialdehyde dehydrogenase: attK, ASN_771, ASN_870, ASN_2173, gabD.

Further reactions:
- Succinate <=> Fumarate. Quinone + Succinate <=> Hydroquinone + Fumarate (R02164, EC 1.3.5.1). Catalysed by succinate dehydrogenase flavoprotein subunit: sdhA (ASN_1594); succinate dehydrogenase iron-sulfur subunit: sdhB (ASN_1593); succinate dehydrogenase cytochrome b subunit: sdhC (ASN_1596); succinate dehydrogenase membrane anchor subunit: sdhD (ASN_1595).
- Pyruvate => (S)-2-Acetolactate. (S)-2-Acetolactate + CO2 <=> 2 Pyruvate (R00226, EC 2.2.1.6). Catalysed by acetolactate synthase I/II/III large subunit: ASN_638, ASN_2110, alsS (ASN_2040); acetolactate synthase I/III small subunit: ilvH (ASN_637).
- (S)-2-Acetolactate => (R)-Acetoin. (S)-2-Acetolactate <=> (R)-Acetoin + CO2 (R02948, EC 4.1.1.5). Catalysed by acetolactate decarboxylase: budA (ASN_2039).
- (R)-Acetoin <=> (R,R)-Butane-2,3-diol. (R,R)-Butane-2,3-diol + NAD+ <=> (R)-Acetoin + NADH + H+ (R02946, EC 1.1.1.4). Catalysed by meso-butanediol dehydrogenase / (S,S)-butanediol dehydrogenase / diacetyl reductase: ASN_1243.
- Diacetyl => (R)-Acetoin. (R)-Acetoin + NAD+ <=> Diacetyl + NADH + H+ (R02855, EC 1.1.1.303). Catalysed by meso-butanediol dehydrogenase / (S,S)-butanediol dehydrogenase / diacetyl reductase: ASN_1243.
- Diacetyl => (S)-Acetoin. Diacetyl + NADH + H+ <=> (S)-Acetoin + NAD+ (R09078, EC 1.1.1.304). Catalysed by meso-butanediol dehydrogenase / (S,S)-butanediol dehydrogenase / diacetyl reductase: ASN_1243.
- (S)-Acetoin <=> (S,S)-Butane-2,3-diol. (S,S)-Butane-2,3-diol + NAD+ <=> (S)-Acetoin + NADH + H+ (R03707, EC 1.1.1.76). Catalysed by meso-butanediol dehydrogenase / (S,S)-butanediol dehydrogenase / diacetyl reductase: ASN_1243.
- Pyruvate => Acetyl-CoA. 2 Reduced ferredoxin + Acetyl-CoA + CO2 + 2 H+ <=> 2 Oxidized ferredoxin + Pyruvate + CoA (R01196, EC 1.2.7.1). Catalysed by pyruvate-ferredoxin/flavodoxin oxidoreductase: porA (ASN_2513).
- Crotonoyl-CoA <=> (S)-3-Hydroxybutanoyl-CoA. (S)-3-Hydroxybutanoyl-CoA <=> Crotonoyl-CoA + H2O (R03026, EC 4.2.1.150). Catalysed by short-chain-enoyl-CoA hydratase: ASN_3269.
- (S)-3-Hydroxybutanoyl-CoA <=> Acetoacetyl-CoA. (S)-3-Hydroxybutanoyl-CoA + NAD+ <=> Acetoacetyl-CoA + NADH + H+ (R01975, EC 1.1.1.35). Catalysed by 3-hydroxyacyl-CoA dehydrogenase: paaC (ASN_1366).
- Succinyl-CoA <=> Succinate. Succinyl-CoA + Acetate <=> Acetyl-CoA + Succinate (R10343, EC 2.8.3.18). Catalysed by succinyl-CoA:acetate CoA-transferase: aarC (ASN_3794).
- meso-2,3-Butanediol <=> (R)-Acetoin. meso-2,3-Butanediol + NAD+ <=> (R)-Acetoin + NADH + H+ (R10505, EC 1.1.1.-). Catalysed by meso-butanediol dehydrogenase / (S,S)-butanediol dehydrogenase / diacetyl reductase: ASN_1243.
